KBase model GCF_000340865.1: Propanoate metabolism
Organism: Candidatus Kinetoplastidibacterium stringomonadis TCC290E
3 reactions and 1 gene.
The model file names no subsystems; reactions are grouped by the subsystem or pathway that their identifiers have in BiGG, VMH, KEGG or MetaCyc, so a group may be only a fragment of its pathway.

- PPi + Propionyladenylate => ATP + Propionate in the cytosol. ATP:propanoate adenylyltransferase (EC 6.2.1.1, 6.2.1.17), encoded by CONE_RS02225.
- ATP + CoA + Propionate <=> ADP + Phosphate + Propionyl-CoA in the cytosol. Propanoate:CoA ligase (ADP-forming) (EC 6.2.1.13), encoded by CONE_RS02225.
- CoA + Propionyladenylate => AMP + H+ + Propionyl-CoA in the cytosol. Propionyladenylate:CoA propionyltransferase (EC 6.2.1.1, 6.2.1.17), encoded by CONE_RS02225.